A KEGG organism pathway
Organism: Xenorhabdus taiwanensis (Prokaryotes > Bacteria > Enterobacteria > Xenorhabdus)
Genes are placed on KEGG's reference pathway by orthology. The organism may not use every step.
Only part of this genome's gene assignments is listed here.

[Reaction sequence 1 (genes listed for only part of it)]
1. Palmitoyl-CoA => trans-Hexadec-2-enoyl-CoA. Palmitoyl-CoA + FAD <=> trans-Hexadec-2-enoyl-CoA + FADH2 (R01279, EC 1.3.99.-). Catalysed by acyl-CoA dehydrogenase: fadE (TCT1_10210).
2. trans-Hexadec-2-enoyl-CoA <=> (S)-3-Hydroxyhexadecanoyl-CoA. (S)-3-Hydroxyhexadecanoyl-CoA <=> trans-Hexadec-2-enoyl-CoA + H2O (R04738, EC 4.2.1.17). Catalysed by 3-hydroxyacyl-CoA dehydrogenase / enoyl-CoA hydratase / 3-hydroxybutyryl-CoA epimerase / enoyl-CoA isomerase: fadB (TCT1_29650).
3. (S)-3-Hydroxyhexadecanoyl-CoA <=> 3-Oxopalmitoyl-CoA. (S)-3-Hydroxyhexadecanoyl-CoA + NAD+ <=> 3-Oxopalmitoyl-CoA + NADH + H+ (R04737, EC 1.1.1.35). Catalysed by 3-hydroxyacyl-CoA dehydrogenase / enoyl-CoA hydratase / 3-hydroxybutyryl-CoA epimerase / enoyl-CoA isomerase: fadB.
4. 3-Oxopalmitoyl-CoA <=> Tetradecanoyl-CoA + Acetyl-CoA. Tetradecanoyl-CoA + Acetyl-CoA <=> CoA + 3-Oxopalmitoyl-CoA (R03991, EC 2.3.1.16). Catalysed by acetyl-CoA acyltransferase: fadI (TCT1_24300), fadA (TCT1_29660).
5. Tetradecanoyl-CoA => trans-Tetradec-2-enoyl-CoA. Tetradecanoyl-CoA + FAD <=> trans-Tetradec-2-enoyl-CoA + FADH2 (R03990, EC 1.3.99.-). Catalysed by acyl-CoA dehydrogenase: fadE.
6. trans-Tetradec-2-enoyl-CoA <=> (S)-3-Hydroxytetradecanoyl-CoA. (S)-3-Hydroxytetradecanoyl-CoA <=> trans-Tetradec-2-enoyl-CoA + H2O (R04740, EC 4.2.1.17). Catalysed by 3-hydroxyacyl-CoA dehydrogenase / enoyl-CoA hydratase / 3-hydroxybutyryl-CoA epimerase / enoyl-CoA isomerase: fadB.
7. (S)-3-Hydroxytetradecanoyl-CoA <=> 3-Oxotetradecanoyl-CoA. (S)-3-Hydroxytetradecanoyl-CoA + NAD+ <=> 3-Oxotetradecanoyl-CoA + NADH (R04739, EC 1.1.1.35). Catalysed by 3-hydroxyacyl-CoA dehydrogenase / enoyl-CoA hydratase / 3-hydroxybutyryl-CoA epimerase / enoyl-CoA isomerase: fadB.
8. 3-Oxotetradecanoyl-CoA <=> Lauroyl-CoA + Acetyl-CoA. Lauroyl-CoA + Acetyl-CoA <=> CoA + 3-Oxotetradecanoyl-CoA (R03858, EC 2.3.1.16). Catalysed by acetyl-CoA acyltransferase: fadI, fadA.
9. Lauroyl-CoA => 2-trans-Dodecenoyl-CoA. Lauroyl-CoA + FAD <=> 2-trans-Dodecenoyl-CoA + FADH2 (R03857, EC 1.3.99.-). Catalysed by acyl-CoA dehydrogenase: fadE.
10. 2-trans-Dodecenoyl-CoA <=> (S)-3-Hydroxydodecanoyl-CoA. (S)-3-Hydroxydodecanoyl-CoA <=> 2-trans-Dodecenoyl-CoA + H2O (R04170, EC 4.2.1.17). Catalysed by 3-hydroxyacyl-CoA dehydrogenase / enoyl-CoA hydratase / 3-hydroxybutyryl-CoA epimerase / enoyl-CoA isomerase: fadB.
11. (S)-3-Hydroxydodecanoyl-CoA <=> 3-Oxododecanoyl-CoA. (S)-3-Hydroxydodecanoyl-CoA + NAD+ <=> 3-Oxododecanoyl-CoA + NADH + H+ (R04741, EC 1.1.1.35). Catalysed by 3-hydroxyacyl-CoA dehydrogenase / enoyl-CoA hydratase / 3-hydroxybutyryl-CoA epimerase / enoyl-CoA isomerase: fadB.
12. 3-Oxododecanoyl-CoA <=> Decanoyl-CoA + Acetyl-CoA. Decanoyl-CoA + Acetyl-CoA <=> CoA + 3-Oxododecanoyl-CoA (R04742, EC 2.3.1.16). Catalysed by acetyl-CoA acyltransferase: fadI, fadA.
13. Decanoyl-CoA => trans-Dec-2-enoyl-CoA. Decanoyl-CoA + FAD <=> trans-Dec-2-enoyl-CoA + FADH2 (R04754, EC 1.3.99.-). Catalysed by acyl-CoA dehydrogenase: fadE.
14. trans-Dec-2-enoyl-CoA <=> (S)-Hydroxydecanoyl-CoA. (S)-Hydroxydecanoyl-CoA <=> trans-Dec-2-enoyl-CoA + H2O (R04744, EC 4.2.1.17). Catalysed by 3-hydroxyacyl-CoA dehydrogenase / enoyl-CoA hydratase / 3-hydroxybutyryl-CoA epimerase / enoyl-CoA isomerase: fadB.
15. (S)-Hydroxydecanoyl-CoA <=> 3-Oxodecanoyl-CoA. Reaction R04743.
16. 3-Oxodecanoyl-CoA <=> Octanoyl-CoA + Acetyl-CoA. Octanoyl-CoA + Acetyl-CoA <=> CoA + 3-Oxodecanoyl-CoA (R03778, EC 2.3.1.16). Catalysed by acetyl-CoA acyltransferase: fadI, fadA.
17. Octanoyl-CoA => trans-Oct-2-enoyl-CoA. Octanoyl-CoA + FAD <=> trans-Oct-2-enoyl-CoA + FADH2 (R03777, EC 1.3.99.-). Catalysed by acyl-CoA dehydrogenase: fadE.
18. trans-Oct-2-enoyl-CoA <=> (S)-3-Hydroxyoctanoyl-CoA. (S)-3-Hydroxyoctanoyl-CoA <=> trans-Oct-2-enoyl-CoA + H2O (R04746, EC 4.2.1.17). Catalysed by 3-hydroxyacyl-CoA dehydrogenase / enoyl-CoA hydratase / 3-hydroxybutyryl-CoA epimerase / enoyl-CoA isomerase: fadB.
19. (S)-3-Hydroxyoctanoyl-CoA <=> 3-Oxooctanoyl-CoA. (S)-3-Hydroxyoctanoyl-CoA + NAD+ <=> 3-Oxooctanoyl-CoA + NADH + H+ (R04745, EC 1.1.1.35). Catalysed by 3-hydroxyacyl-CoA dehydrogenase / enoyl-CoA hydratase / 3-hydroxybutyryl-CoA epimerase / enoyl-CoA isomerase: fadB.
20. 3-Oxooctanoyl-CoA <=> Hexanoyl-CoA + Acetyl-CoA. Hexanoyl-CoA + Acetyl-CoA <=> CoA + 3-Oxooctanoyl-CoA (R04747, EC 2.3.1.16). Catalysed by acetyl-CoA acyltransferase: fadI, fadA.
21. Hexanoyl-CoA => trans-Hex-2-enoyl-CoA. Hexanoyl-CoA + FAD <=> trans-Hex-2-enoyl-CoA + FADH2 (R04751, EC 1.3.99.-). Catalysed by acyl-CoA dehydrogenase: fadE.
22. trans-Hex-2-enoyl-CoA <=> (S)-Hydroxyhexanoyl-CoA. (S)-Hydroxyhexanoyl-CoA <=> trans-Hex-2-enoyl-CoA + H2O (R04749, EC 4.2.1.17). Catalysed by 3-hydroxyacyl-CoA dehydrogenase / enoyl-CoA hydratase / 3-hydroxybutyryl-CoA epimerase / enoyl-CoA isomerase: fadB.
23. (S)-Hydroxyhexanoyl-CoA <=> 3-Oxohexanoyl-CoA. (S)-Hydroxyhexanoyl-CoA + NAD+ <=> 3-Oxohexanoyl-CoA + NADH + H+ (R04748, EC 1.1.1.35). Catalysed by 3-hydroxyacyl-CoA dehydrogenase / enoyl-CoA hydratase / 3-hydroxybutyryl-CoA epimerase / enoyl-CoA isomerase: fadB.
24. 3-Oxohexanoyl-CoA <=> Butanoyl-CoA + Acetyl-CoA. Acetyl-CoA + Butanoyl-CoA <=> CoA + 3-Oxohexanoyl-CoA (R01177, EC 2.3.1.16). Catalysed by acetyl-CoA acyltransferase: fadI, fadA.
25. Butanoyl-CoA => Crotonoyl-CoA. Butanoyl-CoA + FAD <=> FADH2 + Crotonoyl-CoA (R01175, EC 1.3.99.-). Catalysed by acyl-CoA dehydrogenase: fadE.
26. Crotonoyl-CoA <=> (S)-3-Hydroxybutanoyl-CoA. (S)-3-Hydroxybutanoyl-CoA <=> Crotonoyl-CoA + H2O (R03026, EC 4.2.1.17). Catalysed by 3-hydroxyacyl-CoA dehydrogenase / enoyl-CoA hydratase / 3-hydroxybutyryl-CoA epimerase / enoyl-CoA isomerase: fadB.
27. (S)-3-Hydroxybutanoyl-CoA <=> Acetoacetyl-CoA. (S)-3-Hydroxybutanoyl-CoA + NAD+ <=> Acetoacetyl-CoA + NADH + H+ (R01975, EC 1.1.1.35). Catalysed by 3-hydroxyacyl-CoA dehydrogenase / enoyl-CoA hydratase / 3-hydroxybutyryl-CoA epimerase / enoyl-CoA isomerase: fadB.
28. Acetoacetyl-CoA <=> Acetyl-CoA. 2 Acetyl-CoA <=> CoA + Acetoacetyl-CoA (R00238, EC 2.3.1.16). Catalysed by acetyl-CoA acyltransferase: fadI, fadA.

[Further reactions]
- Hexadecanoic acid <=> Palmitoyl-CoA. ATP + Hexadecanoic acid + CoA <=> AMP + Palmitoyl-CoA + Diphosphate (R01280, EC 6.2.1.3). Catalysed by long-chain-fatty-acid---CoA ligase: fadD (TCT1_16940).
- (S)-3-Hydroxybutanoyl-CoA <=> (R)-3-Hydroxybutanoyl-CoA (R03276, EC 5.1.2.3). Catalysed by 3-hydroxyacyl-CoA dehydrogenase / enoyl-CoA hydratase / 3-hydroxybutyryl-CoA epimerase / enoyl-CoA isomerase: fadB.
- Acyl-carrier protein + Long-chain fatty acid <=> Long-chain acyl-[acyl-carrier protein]. ATP + Long-chain fatty acid + Acyl-carrier protein <=> AMP + Diphosphate + Long-chain acyl-[acyl-carrier protein] (R01406, EC 6.2.1.20). Catalysed by acyl-[acyl-carrier-protein]-phospholipid O-acyltransferase / long-chain-fatty-acid--[acyl-carrier-protein] ligase: aas (TCT1_10530).
- cis,cis-3,6-Dodecadienoyl-CoA <=> trans,cis-Lauro-2,6-dienoyl-CoA (R04756, EC 5.3.3.8). Catalysed by 3-hydroxyacyl-CoA dehydrogenase / enoyl-CoA hydratase / 3-hydroxybutyryl-CoA epimerase / enoyl-CoA isomerase: fadB.
- Primary alcohol <=> Aldehyde. Primary alcohol + NAD+ <=> Aldehyde + NADH + H+ (R00623, EC 1.1.1.1). Catalysed by S-(hydroxymethyl)glutathione dehydrogenase / alcohol dehydrogenase: frmA (TCT1_15800); acetaldehyde dehydrogenase / alcohol dehydrogenase: adhE (TCT1_18590).

This pathway is Fatty acid degradation - Xenorhabdus taiwanensis.
KEGG pathway xta00071
Class: Metabolism > Lipid metabolism

[Modules complete in this genome]
- beta-Oxidation, acyl-CoA synthesis (M00086)
- beta-Oxidation (M00087)
